Phosphatidylethanolamine biosynthesis in Alligator mississippiensis

Class: Phospholipid metabolism. Proteins placed by automatic annotation (unreviewed entries).

Sub-pathway: phosphatidylethanolamine from CDP-diacylglycerol
Step 2 of 2: phosphatidylserine decarboxylase (EC 4.1.1.65). Genes: PISD (Y1Q_0022770, A0A151N4F2)
  a 1,2-diacyl-sn-glycero-3-phospho-L-serine + H(+) = a 1,2-diacyl-sn-glycero-3-phosphoethanolamine + CO2 [RHEA:20828]

Not placed at a step:
Other members. Genes: PCYT2 (Y1Q_0017843, A0A151LY85)
